Pathway: Purine metabolism - Sporomusa carbonis
KEGG pathway scao00230
Organism: Sporomusa carbonis (Prokaryotes > Bacteria > other Bacillota > Sporomusa)
Genes are placed on KEGG's reference pathway by orthology. The organism may not use every step.
Class: Metabolism > Nucleotide metabolism

Guanine ribonucleotide biosynthesis, IMP => GDP,GTP (module M00050, complete in this genome)
1) IMP => Xanthosine 5'-phosphate. IMP + NAD+ + H2O <=> Xanthosine 5'-phosphate + NADH + H+ (R01130, EC 1.1.1.205). Catalysed by IMP dehydrogenase: guaB (SCACP_17740).
2) Xanthosine 5'-phosphate => GMP. ATP + Xanthosine 5'-phosphate + Ammonia <=> AMP + Diphosphate + GMP (R01230, EC 6.3.5.2). Catalysed by GMP synthase (glutamine-hydrolysing): guaA (SCACP_09480). Alternatively: ATP + Xanthosine 5'-phosphate + L-Glutamine + H2O <=> AMP + Diphosphate + GMP + L-Glutamate (R01231, EC 6.3.5.2). Catalysed by GMP synthase (glutamine-hydrolysing): guaA.
3) GMP <=> GDP. ATP + GMP <=> ADP + GDP (R00332, EC 2.7.4.8). Catalysed by guanylate kinase: gmk (SCACP_18140).
4) GDP <=> GTP. ATP + GDP <=> ADP + GTP (R00330, EC 2.7.4.6). Catalysed by nucleoside-diphosphate kinase: ndk (SCACP_18470).

Adenine ribonucleotide biosynthesis, IMP => ADP,ATP (module M00049, complete in this genome)
1) IMP => N6-(1,2-Dicarboxyethyl)-AMP. GTP + IMP + L-Aspartate <=> GDP + Orthophosphate + N6-(1,2-Dicarboxyethyl)-AMP (R01135, EC 6.3.4.4). Catalysed by adenylosuccinate synthase: purA (SCACP_40910).
2) N6-(1,2-Dicarboxyethyl)-AMP => AMP. N6-(1,2-Dicarboxyethyl)-AMP <=> Fumarate + AMP (R01083, EC 4.3.2.2). Catalysed by adenylosuccinate lyase: purB (SCACP_40920).
3) AMP <=> ADP. ATP + AMP <=> 2 ADP (R00127, EC 2.7.4.3). Catalysed by adenylate kinase: adk (SCACP_04470).
4) ADP <=> ATP. ATP + NDP <=> ADP + Nucleoside triphosphate (R00331, EC 2.7.4.6). Catalysed by nucleoside-diphosphate kinase: ndk.

De novo purine biosynthesis, PRPP + glutamine => IMP (module M00048, partly present)
1) 5-Phospho-alpha-D-ribose 1-diphosphate + L-Glutamine => 5-Phosphoribosylamine. 5-Phosphoribosylamine + Diphosphate + L-Glutamate <=> L-Glutamine + 5-Phospho-alpha-D-ribose 1-diphosphate + H2O (R01072, EC 2.4.2.14). Catalysed by amidophosphoribosyltransferase: purF (SCACP_10550).
2) 5-Phosphoribosylamine => 5'-Phosphoribosylglycinamide. ATP + 5-Phosphoribosylamine + Glycine <=> ADP + Orthophosphate + 5'-Phosphoribosylglycinamide (R04144, EC 6.3.4.13). Catalysed by phosphoribosylamine---glycine ligase: purD (SCACP_27370).
3) 5'-Phosphoribosylglycinamide => 5'-Phosphoribosyl-N-formylglycinamide. 10-Formyltetrahydrofolate + 5'-Phosphoribosylglycinamide <=> Tetrahydrofolate + 5'-Phosphoribosyl-N-formylglycinamide (R04325, EC 2.1.2.2). Catalysed by phosphoribosylglycinamide formyltransferase 1: purN (SCACP_10570).
4) 5'-Phosphoribosyl-N-formylglycinamide => 2-(Formamido)-N1-(5'-phosphoribosyl)acetamidine. ATP + 5'-Phosphoribosyl-N-formylglycinamide + L-Glutamine + H2O <=> ADP + Orthophosphate + 2-(Formamido)-N1-(5'-phosphoribosyl)acetamidine + L-Glutamate (R04463, EC 6.3.5.3). Catalysed by phosphoribosylformylglycinamidine synthase: purL (SCACP_02920).
5) 2-(Formamido)-N1-(5'-phosphoribosyl)acetamidine => Aminoimidazole ribotide. ATP + 2-(Formamido)-N1-(5'-phosphoribosyl)acetamidine <=> ADP + Orthophosphate + Aminoimidazole ribotide (R04208, EC 6.3.3.1). Catalysed by phosphoribosylformylglycinamidine cyclo-ligase: purM (SCACP_10560).
6) Aminoimidazole ribotide => 5-Carboxyamino-1-(5-phospho-D-ribosyl)imidazole. Reaction R07404. No gene is listed for this step.
7) 5-Carboxyamino-1-(5-phospho-D-ribosyl)imidazole <=> 1-(5-Phospho-D-ribosyl)-5-amino-4-imidazolecarboxylate (R07405, EC 5.4.99.18). Catalysed by 5-(carboxyamino)imidazole ribonucleotide mutase: purE (SCACP_10530).
8) 1-(5-Phospho-D-ribosyl)-5-amino-4-imidazolecarboxylate <=> 1-(5'-Phosphoribosyl)-5-amino-4-(N-succinocarboxamide)-imidazole. ATP + 1-(5-Phospho-D-ribosyl)-5-amino-4-imidazolecarboxylate + L-Aspartate <=> ADP + Orthophosphate + 1-(5'-Phosphoribosyl)-5-amino-4-(N-succinocarboxamide)-imidazole (R04591, EC 6.3.2.6). Catalysed by phosphoribosylaminoimidazole-succinocarboxamide synthase: purC (SCACP_10540).
9) 1-(5'-Phosphoribosyl)-5-amino-4-(N-succinocarboxamide)-imidazole <=> 1-(5'-Phosphoribosyl)-5-amino-4-imidazolecarboxamide. 1-(5'-Phosphoribosyl)-5-amino-4-(N-succinocarboxamide)-imidazole <=> Fumarate + 1-(5'-Phosphoribosyl)-5-amino-4-imidazolecarboxamide (R04559, EC 4.3.2.2). Catalysed by adenylosuccinate lyase: purB.
10) 1-(5'-Phosphoribosyl)-5-amino-4-imidazolecarboxamide => 1-(5'-Phosphoribosyl)-5-formamido-4-imidazolecarboxamide. 10-Formyltetrahydrofolate + 1-(5'-Phosphoribosyl)-5-amino-4-imidazolecarboxamide <=> Tetrahydrofolate + 1-(5'-Phosphoribosyl)-5-formamido-4-imidazolecarboxamide (R04560, EC 2.1.2.3). Catalysed by phosphoribosylaminoimidazolecarboxamide formyltransferase / IMP cyclohydrolase: purH (SCACP_10580).
11) 1-(5'-Phosphoribosyl)-5-formamido-4-imidazolecarboxamide <=> IMP. IMP + H2O <=> 1-(5'-Phosphoribosyl)-5-formamido-4-imidazolecarboxamide (R01127, EC 3.5.4.10). Catalysed by phosphoribosylaminoimidazolecarboxamide formyltransferase / IMP cyclohydrolase: purH.

Deoxyribonucleotide biosynthesis, ADP/GDP/CDP/UDP => dATP/dGTP/dCTP/dUTP (module M00053, partly present)
1) ADP => dADP. dADP + Thioredoxin disulfide + H2O <=> Thioredoxin + ADP (R02017, EC 1.17.4.1). Catalysed by ribonucleoside-diphosphate reductase alpha chain: nrdZ (SCACP_22730).
2) dADP <=> dATP. ATP + dADP <=> ADP + dATP (R01137, EC 2.7.4.6). Catalysed by nucleoside-diphosphate kinase: ndk.
3) New starting compound: GDP => dGDP. dGDP + Thioredoxin disulfide + H2O <=> GDP + Thioredoxin (R02019, EC 1.17.4.1). Catalysed by ribonucleoside-diphosphate reductase alpha chain: nrdZ.
4) dGDP <=> dGTP. ATP + dGDP <=> ADP + dGTP (R01857, EC 2.7.4.6). Catalysed by nucleoside-diphosphate kinase: ndk.
5) New starting compound: CDP => dCDP. dCDP + Thioredoxin disulfide + H2O <=> Thioredoxin + CDP (R02024, EC 1.17.4.1). Catalysed by ribonucleoside-diphosphate reductase alpha chain: nrdZ.
6) dCDP => dCTP. ATP + dCDP <=> ADP + dCTP (R02326, EC 2.7.4.6). Catalysed by nucleoside-diphosphate kinase: ndk.
7) New starting compound: UDP => dUDP. dUDP + Thioredoxin disulfide + H2O <=> Thioredoxin + UDP (R02018, EC 1.17.4.1). Catalysed by ribonucleoside-diphosphate reductase alpha chain: nrdZ.
8) dUDP => dUTP. ATP + dUDP <=> ADP + dUTP (R02331, EC 2.7.4.6). Catalysed by nucleoside-diphosphate kinase: ndk.

Adenine ribonucleotide degradation, AMP => Urate (module M00958, partly present)
1) AMP => IMP. Reaction R00181. No gene is listed for this step.
2) IMP => Inosine. IMP + H2O <=> Inosine + Orthophosphate (R01126, EC 3.1.3.5). Catalysed by 5'-nucleotidase: SCACP_10410; 5'/3'-nucleotidase: surE (SCACP_17650).
3) From the substrate of step 1: AMP => Adenosine. AMP + H2O <=> Adenosine + Orthophosphate (R00183, EC 3.1.3.5). Catalysed by 5'-nucleotidase: SCACP_10410; 5'/3'-nucleotidase: surE.
4) Adenosine => Inosine. Adenosine + H2O <=> Inosine + Ammonia (R01560, EC 3.5.4.4). Catalysed by purine-nucleoside/S-methyl-5'-thioadenosine phosphorylase / adenosine deaminase: SCACP_18440.
5) Inosine <=> Hypoxanthine. Inosine + Orthophosphate <=> Hypoxanthine + alpha-D-Ribose 1-phosphate (R01863, EC 2.4.2.1). Catalysed by purine-nucleoside/S-methyl-5'-thioadenosine phosphorylase / adenosine deaminase: SCACP_18440.
6) Hypoxanthine => Xanthine. Reaction R01768 or R01769. No gene is listed for this step.
7) Xanthine => Urate. Reaction R02103 or R02107. No gene is listed for this step.

Guanine ribonucleotide degradation, GMP => Urate (module M00959, partly present)
1) GMP => Guanosine. GMP + H2O <=> Guanosine + Orthophosphate (R01227, EC 3.1.3.5). Catalysed by 5'-nucleotidase: SCACP_10410; 5'/3'-nucleotidase: surE.
2) Guanosine <=> Guanine. Guanosine + Orthophosphate <=> Guanine + alpha-D-Ribose 1-phosphate (R02147, EC 2.4.2.1). Catalysed by purine-nucleoside/S-methyl-5'-thioadenosine phosphorylase / adenosine deaminase: SCACP_18440.
3) Guanine => Xanthine. Reaction R01676. No gene is listed for this step.
4) Xanthine => Urate. Reaction R02103 or R02107. No gene is listed for this step.

Further reactions
  D-Ribose 5-phosphate => 5-Phospho-alpha-D-ribose 1-diphosphate. ATP + D-Ribose 5-phosphate <=> AMP + 5-Phospho-alpha-D-ribose 1-diphosphate (R01049, EC 2.7.6.1). Catalysed by ribose-phosphate pyrophosphokinase: prs (SCACP_02590).
  1-(5'-Phosphoribosyl)-5-amino-4-imidazolecarboxamide <=> 5-Amino-4-imidazolecarboxyamide. 1-(5'-Phosphoribosyl)-5-amino-4-imidazolecarboxamide + Diphosphate <=> 5-Amino-4-imidazolecarboxyamide + 5-Phospho-alpha-D-ribose 1-diphosphate (R04378, EC 2.4.2.7). Catalysed by adenine phosphoribosyltransferase: apt (SCACP_19790).
  Hypoxanthine => IMP. IMP + Diphosphate <=> Hypoxanthine + 5-Phospho-alpha-D-ribose 1-diphosphate (R01132, EC 2.4.2.8). Catalysed by hypoxanthine phosphoribosyltransferase: hpt (SCACP_03490).
  dAMP <=> dADP. ATP + dAMP <=> ADP + dADP (R01547, EC 2.7.4.3). Catalysed by adenylate kinase: adk.
  dAMP <=> Deoxyadenosine. dAMP + H2O <=> Deoxyadenosine + Orthophosphate (R02088, EC 3.1.3.5). Catalysed by 5'-nucleotidase: SCACP_10410; 5'/3'-nucleotidase: surE.
  AMP <=> Adenine. AMP + Diphosphate <=> Adenine + 5-Phospho-alpha-D-ribose 1-diphosphate (R00190, EC 2.4.2.7). Catalysed by adenine phosphoribosyltransferase: apt.
  Adenosine <=> Adenine. Adenosine + Orthophosphate <=> Adenine + alpha-D-Ribose 1-phosphate (R01561, EC 2.4.2.1). Catalysed by purine-nucleoside/S-methyl-5'-thioadenosine phosphorylase / adenosine deaminase: SCACP_18440.
  Xanthine => Xanthosine 5'-phosphate. Xanthosine 5'-phosphate + Diphosphate <=> Xanthine + 5-Phospho-alpha-D-ribose 1-diphosphate (R02142, EC 2.4.2.22, 2.4.2.8). Catalysed by hypoxanthine phosphoribosyltransferase: hpt; xanthine phosphoribosyltransferase: xpt (SCACP_34840).
  Xanthosine 5'-phosphate => Xanthosine. Xanthosine 5'-phosphate + H2O <=> Xanthosine + Orthophosphate (R02719, EC 3.1.3.5). Catalysed by 5'-nucleotidase: SCACP_10410; 5'/3'-nucleotidase: surE.
  Urea => HCO3- + Ammonia. Urea + 2 H2O <=> HCO3- + 2 Ammonia (R13420, EC 3.5.1.5). Catalysed by urease subunit alpha: ureC (SCACP_29880); urease subunit beta: ureB (SCACP_29890); urease subunit gamma: ureA (SCACP_29900).
  ATP => dATP. ATP + Formate <=> dATP + CO2 + H2O (R11634, EC 1.1.98.6). Catalysed by ribonucleoside-triphosphate reductase (formate): nrdD (SCACP_15380).
  Guanine => GMP. GMP + Diphosphate <=> Guanine + 5-Phospho-alpha-D-ribose 1-diphosphate (R01229, EC 2.4.2.22, 2.4.2.8). Catalysed by hypoxanthine phosphoribosyltransferase: hpt; xanthine phosphoribosyltransferase: xpt.
  dGTP => dGMP. dGTP + H2O <=> dGMP + Diphosphate (R01855, EC 3.6.1.-). Catalysed by XTP/dITP diphosphohydrolase: rdgB (SCACP_10940).
  dGMP <=> Deoxyguanosine. dGMP + H2O <=> Deoxyguanosine + Orthophosphate (R01968, EC 3.1.3.5). Catalysed by 5'-nucleotidase: SCACP_10410; 5'/3'-nucleotidase: surE.
  dGMP <=> dGDP. ATP + dGMP <=> ADP + dGDP (R02090, EC 2.7.4.8). Catalysed by guanylate kinase: gmk.
  N6-Succino-2-amino-2'-deoxyadenylate => dZMP. N6-Succino-2-amino-2'-deoxyadenylate <=> dZMP + Fumarate (R12851, EC 4.3.2.2). Catalysed by adenylosuccinate lyase: purB.
  dZMP => dZDP. dZMP + ATP <=> dZDP + ADP (R12852, EC 2.7.4.8). Catalysed by guanylate kinase: gmk.
  dZDP => dZTP. dZDP + ATP <=> dZTP + ADP (R12853, EC 2.7.4.6). Catalysed by nucleoside-diphosphate kinase: ndk.
  dGTP => Deoxyguanosine. dGTP + H2O <=> Deoxyguanosine + Triphosphate (R01856, EC 3.1.5.1). Catalysed by dGTPase: SCACP_20630.
  GTP => Guanosine 3'-diphosphate 5'-triphosphate. ATP + GTP <=> AMP + Guanosine 3'-diphosphate 5'-triphosphate (R00429, EC 2.7.6.5). Catalysed by GTP diphosphokinase / guanosine-3',5'-bis(diphosphate) 3'-diphosphatase: relA (SCACP_19780).
  Guanosine 3'-diphosphate 5'-triphosphate <=> Guanosine 3',5'-bis(diphosphate). Guanosine 3'-diphosphate 5'-triphosphate + H2O <=> Guanosine 3',5'-bis(diphosphate) + Orthophosphate (R03409, EC 3.6.1.11, 3.6.1.40). Catalysed by exopolyphosphatase / guanosine-5'-triphosphate,3'-diphosphate pyrophosphatase: ppx_1 (SCACP_39790), ppx_2 (SCACP_39800).
  Guanosine 3',5'-bis(diphosphate) <=> GDP. Guanosine 3',5'-bis(diphosphate) + H2O <=> GDP + Diphosphate (R00336, EC 3.1.7.2). Catalysed by GTP diphosphokinase / guanosine-3',5'-bis(diphosphate) 3'-diphosphatase: relA.
  GTP => dGTP. GTP + Formate <=> dGTP + CO2 + H2O (R11633, EC 1.1.98.6). Catalysed by ribonucleoside-triphosphate reductase (formate): nrdD.
  IDP <=> ITP. ATP + IDP <=> ADP + ITP (R00722, EC 2.7.4.6). Catalysed by nucleoside-diphosphate kinase: ndk.
  ITP => IMP. ITP + H2O <=> IMP + Diphosphate (R00720, EC 3.6.1.66). Catalysed by XTP/dITP diphosphohydrolase: rdgB.
  ADP-ribose => D-Ribose 5-phosphate. ADP-ribose + H2O <=> AMP + D-Ribose 5-phosphate (R01054, EC 3.6.1.13, 3.6.1.-). Catalysed by ADP-ribose diphosphatase: nudF (SCACP_19170).
  alpha-D-Ribose 1-phosphate <=> D-Ribose 5-phosphate (R01057, EC 5.4.2.2, 5.4.2.7). Catalysed by phosphoglucomutase: pgm (SCACP_33970); phosphopentomutase: deoB (SCACP_19120); phosphomannomutase / phosphoglucomutase: algC_2 (SCACP_37700).
  XTP => Xanthosine 5'-phosphate. XTP + H2O <=> Xanthosine 5'-phosphate + Diphosphate (R02720, EC 3.6.1.66). Catalysed by XTP/dITP diphosphohydrolase: rdgB.
  dIDP <=> dITP. ATP + dIDP <=> ADP + dITP (R03530, EC 2.7.4.6). Catalysed by nucleoside-diphosphate kinase: ndk.
  dITP => 2'-Deoxyinosine 5'-phosphate. dITP + H2O <=> 2'-Deoxyinosine 5'-phosphate + Diphosphate (R03531, EC 3.6.1.66). Catalysed by XTP/dITP diphosphohydrolase: rdgB.
  2',3'-Cyclic AMP => 3'-AMP. 2',3'-Cyclic AMP + H2O <=> 3'-AMP (R03537, EC 3.1.4.16). Catalysed by 2',3'-cyclic-nucleotide 2'-phosphodiesterase / 3'-nucleotidase: yfkN (SCACP_03150).
  3'-AMP => Adenosine. 3'-AMP + H2O <=> Adenosine + Orthophosphate (R01562, EC 3.1.3.6). Catalysed by 2',3'-cyclic-nucleotide 2'-phosphodiesterase / 3'-nucleotidase: yfkN; 5'/3'-nucleotidase: surE.
  2',3'-Cyclic GMP => Guanosine 3'-phosphate. 2',3'-Cyclic GMP + H2O <=> Guanosine 3'-phosphate (R05135, EC 3.1.4.16). Catalysed by 2',3'-cyclic-nucleotide 2'-phosphodiesterase / 3'-nucleotidase: yfkN.
  Guanosine 3'-phosphate => Guanosine. Guanosine 3'-phosphate + H2O <=> Guanosine + Orthophosphate (R02148, EC 3.1.3.6). Catalysed by 2',3'-cyclic-nucleotide 2'-phosphodiesterase / 3'-nucleotidase: yfkN; 5'/3'-nucleotidase: surE.
  Sulfate => Adenylyl sulfate. ATP + Sulfate <=> Diphosphate + Adenylyl sulfate (R00529, EC 2.7.7.4). Catalysed by sulfate adenylyltransferase subunit 1: cysN (SCACP_28440); sulfate adenylyltransferase subunit 2: cysD (SCACP_28450).

Modules complete in this genome
  Adenine ribonucleotide biosynthesis, IMP => ADP,ATP (M00049)
  Guanine ribonucleotide biosynthesis, IMP => GDP,GTP (M00050)
  PRPP biosynthesis, ribose-5P => PRPP (M00005)
